Protein homeostasis > ubiquitin-proteasome system > ubiquitin-fold protein deconjugation > RUB deconjugation > deneddylase activities
Zoysia japonica ssp. nagirizaki, MapMan bin assignment (PLAZA 5.0)

Identifier: 19.2.3.3.2
Parent bin: Protein homeostasis > ubiquitin-proteasome system > ubiquitin-fold protein deconjugation > RUB deconjugation
Child terms with annotated genes: Protein homeostasis > ubiquitin-proteasome system > ubiquitin-fold protein deconjugation > RUB deconjugation > deneddylase activities > hydrolase (UCH1/2) (2); Protein homeostasis > ubiquitin-proteasome system > ubiquitin-fold protein deconjugation > RUB deconjugation > deneddylase activities > hydrolase (UCH3) (1); Protein homeostasis > ubiquitin-proteasome system > ubiquitin-fold protein deconjugation > RUB deconjugation > deneddylase activities > deneddylase (DEN1) (1)

Protein homeostasis > ubiquitin-proteasome system > ubiquitin-fold protein deconjugation > RUB deconjugation > deneddylase activities > hydrolase (UCH1/2) (2):
- Zjn_sc00066.1.g00530.1.sm.mkhc
- Zjn_sc00078.1.g03350.1.am.mkhc

Protein homeostasis > ubiquitin-proteasome system > ubiquitin-fold protein deconjugation > RUB deconjugation > deneddylase activities > hydrolase (UCH3) (1):
Zjn_sc00022.1.g06780.1.am.mkhc

Protein homeostasis > ubiquitin-proteasome system > ubiquitin-fold protein deconjugation > RUB deconjugation > deneddylase activities > deneddylase (DEN1) (1):
- Zjn_sc00112.1.g00470.1.sm.mk
